A KEGG organism pathway
Organism: Pseudomonas plecoglossicida (Prokaryotes > Bacteria > other Gammaproteobacteria > Pseudomonas)
Derived from the reference map by orthology, which does not show that the pathway is active here.

Reactions:
- UDP-glucose => UDP-glucuronate. UDP-glucose + H2O + 2 NAD+ <=> UDP-glucuronate + 2 NADH + 2 H+ (R00286, EC 1.1.1.22). Catalysed by UDPglucose 6-dehydrogenase: RK21_01665.
- D-Glucuronolactone <=> D-Glucarate. D-Glucuronolactone + NAD+ + 2 H2O <=> D-Glucarate + NADH + H+ (R02957, EC 1.2.1.3). Catalysed by aldehyde dehydrogenase (NAD+): RK21_01450.
- D-Glucarate <=> 5-Dehydro-4-deoxy-D-glucarate. D-Glucarate <=> 5-Dehydro-4-deoxy-D-glucarate + H2O (R02752, EC 4.2.1.40). Catalysed by glucarate dehydratase: RK21_05786.
- 5-Dehydro-4-deoxy-D-glucarate <=> 2,5-Dioxopentanoate. 5-Dehydro-4-deoxy-D-glucarate <=> 2,5-Dioxopentanoate + H2O + CO2 (R02279, EC 4.2.1.41). Catalysed by 5-dehydro-4-deoxyglucarate dehydratase: RK21_01548.
- 2,5-Dioxopentanoate <=> 2-Oxoglutarate. 2,5-Dioxopentanoate + NADP+ + H2O <=> 2-Oxoglutarate + NADPH + H+ (R00264, EC 1.2.1.26, 1.2.1.3). Catalysed by aldehyde dehydrogenase (NAD+): RK21_01450; 2,5-dioxopentanoate dehydrogenase: RK21_02701, RK21_01545, RK21_00521.
- D-Glucarate <=> 2-Dehydro-3-deoxy-D-glucarate. D-Glucarate <=> 2-Dehydro-3-deoxy-D-glucarate + H2O (R08056, EC 4.2.1.40). Catalysed by glucarate dehydratase: RK21_05786.
- D-Galactarate <=> 5-Dehydro-4-deoxy-D-glucarate. D-Galactarate <=> 5-Dehydro-4-deoxy-D-glucarate + H2O (R05608, EC 4.2.1.42). Catalysed by galactarate dehydratase: RK21_01546.

This pathway is Ascorbate and aldarate metabolism - Pseudomonas plecoglossicida.
KEGG pathway ppj00053
Class: Metabolism > Carbohydrate metabolism
